Tetrahydrofolate interconversion in Sphingomonas guangdongensis

Class: One-carbon metabolism. Proteins placed by automatic annotation (unreviewed entries).

Member: glycine hydroxymethyltransferase (EC 2.1.2.1); D-alanine 2-hydroxymethyltransferase (EC 2.1.2.7). Genes: glyA (SAMN06297144_1752, A0A285QXF0)
  (6R)-5,10-methylene-5,6,7,8-tetrahydrofolate + glycine + H2O = (6S)-5,6,7,8-tetrahydrofolate + L-serine [RHEA:15481]
  (6R)-5,10-methylene-5,6,7,8-tetrahydrofolate + D-alanine + H2O = 2-methylserine + (6S)-5,6,7,8-tetrahydrofolate [RHEA:10064]
Member: methylenetetrahydrofolate reductase (NADH) (EC 1.5.1.54); methylenetetrahydrofolate reductase [NAD(P)H] (EC 1.5.1.20). Genes: SAMN06297144_1342 (A0A285QHL1), SAMN06297144_3384 (A0A285R3E3)
  (6S)-5-methyl-5,6,7,8-tetrahydrofolate + NAD(+) = (6R)-5,10-methylene-5,6,7,8-tetrahydrofolate + NADH + H(+) [RHEA:19821]
Member: methylenetetrahydrofolate dehydrogenase (NADP(+)) (EC 1.5.1.5); methenyltetrahydrofolate cyclohydrolase (EC 3.5.4.9). Genes: folD (SAMN06297144_0675, A0A285QDU1)
  (6R)-5,10-methylene-5,6,7,8-tetrahydrofolate + NADP(+) = (6R)-5,10-methenyltetrahydrofolate + NADPH [RHEA:22812]
  (6R)-5,10-methenyltetrahydrofolate + H2O = (6R)-10-formyltetrahydrofolate + H(+) [RHEA:23700]
